One subsystem of EMBL GEMs Paenibacillus larvae subsp larvae ATCC 9545, a genome-scale metabolic model of Paenibacillus larvae subsp larvae ATCC 9545: 106 reactions and 97 genes.
The model file names no subsystems; reactions are grouped by the subsystem or pathway that their identifiers have in BiGG, VMH, KEGG or MetaCyc, so a group may be only a fragment of its pathway.

1. Acyl-carrier protein synthase, EC 2.7.8.7
   Apoprotein + CoA → Acyl carrier protein + H+ + Adenosine 3',5'-bisphosphate  (cytosol)
   Genes: WP_023485170.1

2. 4-amino-4-deoxychorismate synthase, EC 2.6.1.85
   Chorismate + L-Glutamine → 4-amino-4-deoxychorismate + L-Glutamate  (cytosol)
   Genes: WP_036655532.1 and WP_077585156.1

3. 4-aminobenzoate synthase, EC 4.1.3.38
   4-amino-4-deoxychorismate → 4-Aminobenzoate + H+ + Pyruvate  (cytosol)
   Genes: WP_023482209.1 or WP_077585027.1

4. Dihydropteroate synthase, EC 2.5.1.15
   4-Aminobenzoate + 6-hydroxymethyl-dihydropterin pyrophosphate → Dihydropteroate + Diphosphate  (cytosol)
   Genes: WP_051428056.1

5. Dihydrofolate synthase, EC 6.3.2.17
   ATP + Dihydropteroate + L-Glutamate → ADP + 7,8-Dihydrofolate + H+ + Phosphate  (cytosol)
   Genes: WP_023484266.1

6. Dihydrofolate reductase, EC 1.5.1.3
   7,8-Dihydrofolate + H+ + NADPH ⇌ NADP+ + 5,6,7,8-Tetrahydrofolate  (cytosol)
   Genes: WP_023484892.1

7. 1-deoxy-D-xylulose 5-phosphate synthase, EC 2.2.1.7
   Glyceraldehyde 3-phosphate + H+ + Pyruvate → CO2 + 1-deoxy-D-xylulose 5-phosphate  (cytosol)
   Genes: WP_036658495.1

8. 1-deoxy-D-xylulose reductoisomerase, EC 1.1.1.267
   1-deoxy-D-xylulose 5-phosphate + H+ + NADPH → 2-C-methyl-D-erythritol 4-phosphate + NADP+  (cytosol)
   Genes: WP_036656569.1

9. 2-C-methyl-D-erythritol 4-phosphate cytidylyltransferase, EC 2.7.7.60
   2-C-methyl-D-erythritol 4-phosphate + CTP + H+ → 4-(cytidine 5'-diphospho)-2-C-methyl-D-erythritol + Diphosphate  (cytosol)
   Genes: WP_023482193.1

10. 4-(cytidine 5'-diphospho)-2-C-methyl-D-erythritol kinase, EC 2.7.1.148
   4-(cytidine 5'-diphospho)-2-C-methyl-D-erythritol + ATP → 2-phospho-4-(cytidine 5'-diphospho)-2-C-methyl-D-erythritol + ADP + H+  (cytosol)
   Genes: WP_036655548.1

11. 2-C-methyl-D-erythritol 2,4-cyclodiphosphate synthase, EC 4.6.1.12
   2-phospho-4-(cytidine 5'-diphospho)-2-C-methyl-D-erythritol → 2-C-methyl-D-erythritol 2,4-cyclodiphosphate + CMP  (cytosol)
   Genes: WP_023482192.1

12. 2C-methyl-D-erythritol 2,4 cyclodiphosphate dehydratase
   2-C-methyl-D-erythritol 2,4-cyclodiphosphate + NADH → 1-hydroxy-2-methyl-2-(E)-butenyl 4-diphosphate + H2O + NAD+  (cytosol)
   Genes: WP_023484289.1 or WP_023484514.1

13. 1-hydroxy-2-methyl-2-(E)-butenyl 4-diphosphate reductase (dmpp), EC 1.17.1.2
   H+ + 1-hydroxy-2-methyl-2-(E)-butenyl 4-diphosphate + NADH → Dimethylallyl diphosphate + H2O + NAD+  (cytosol)
   Genes: WP_023482632.1 or WP_036657530.1

14. Dimethylallyltranstransferase, EC 2.5.1.1
   Dimethylallyl diphosphate + Isopentenyl diphosphate → Geranyl diphosphate + Diphosphate  (cytosol)
   Genes: WP_077584835.1

15. Geranyltranstransferase, EC 2.5.1.10
   Geranyl diphosphate + Isopentenyl diphosphate → Farnesyl diphosphate + Diphosphate  (cytosol)
   Genes: WP_077584835.1

16. Octaprenyl pyrophosphate synthase, EC 2.5.1.90
   Farnesyl diphosphate + 5 Isopentenyl diphosphate → All-trans-Octaprenyl diphosphate + 5 Diphosphate  (cytosol)

17. 1,4-dihydroxy-2-naphthoate octaprenyltransferase
   1,4-Dihydroxy-2-naphthoate + All-trans-Octaprenyl diphosphate → 2-Demethylmenaquinone 8 + CO2 + H+ + Diphosphate  (cytosol)
   Genes: WP_077585274.1

18. S-adenosylmethione:2-demethylmenaquinone methyltransferase
   2-Demethylmenaquinone 8 + S-Adenosyl-L-methionine → S-Adenosyl-L-homocysteine + H+ + Menaquinone 8  (cytosol)
   Genes: WP_023482271.1 or WP_023484940.1

19. 1,4-dihydroxy-2-naphthoate octaprenyltransferase, EC 2.5.1.74
   1,4-Dihydroxy-2-naphthoate + H+ + All-trans-Octaprenyl diphosphate → 2-Demethylmenaquinol 8 + CO2 + Diphosphate  (cytosol)
   Genes: WP_023482647.1 and WP_023482648.1

20. S-adenosylmethione:2-demthylmenaquinole methyltransferase (menaquinone 8), EC 2.1.1.163
   2-Demethylmenaquinol 8 + S-Adenosyl-L-methionine → S-Adenosyl-L-homocysteine + H+ + Menaquinol 8  (cytosol)
   Genes: WP_023484940.1 or WP_036658111.1

21. Isopentenyl-diphosphate D-isomerase, EC 5.3.3.2
   Isopentenyl diphosphate ⇌ Dimethylallyl diphosphate  (cytosol)
   Genes: WP_036656373.1

22. 1-hydroxy-2-methyl-2-(E)-butenyl 4-diphosphate reductase (ipdp), EC 1.17.1.2
   H+ + 1-hydroxy-2-methyl-2-(E)-butenyl 4-diphosphate + NADH → H2O + Isopentenyl diphosphate + NAD+  (cytosol)
   Genes: WP_023482632.1 or WP_036657530.1

23. Pyridoxine 5'-phosphate synthase
   1-deoxy-D-xylulose 5-phosphate + NAD+ + O-Phospho-4-hydroxy-L-threonine → CO2 + H+ + 2 H2O + NADH + Pyridoxine 5'-phosphate + Phosphate  (cytosol)

24. Pyridoxine 5'-phosphate oxidase, EC 1.4.3.5
   O2 + Pyridoxine 5'-phosphate → Hydrogen peroxide + Pyridoxal 5'-phosphate  (cytosol)
   Genes: WP_023484809.1

25. Alanine transaminase
   L-Alanine + Pyridoxal 5'-phosphate → Pyridoxamine 5'-phosphate + Pyruvate  (cytosol)

26. Hypothetical enyme, EC 3.1.3.74
   H2O + Pyridoxamine 5'-phosphate → Phosphate + Pyridoxamine  (cytosol)
   Genes: WP_023483316.1

27. Pyridoxamine kinase, EC 2.7.1.35
   ATP + Pyridoxamine → ADP + H+ + Pyridoxamine 5'-phosphate  (cytosol)

28. Pyridoxamine 5'-phosphate oxidase, EC 1.4.3.5
   H2O + O2 + Pyridoxamine 5'-phosphate → Hydrogen peroxide + Ammonium + Pyridoxal 5'-phosphate  (cytosol)
   Genes: WP_023484809.1

29. Thiazole phosphate synthesis
   ATP + L-Cysteine + 1-deoxy-D-xylulose 5-phosphate + L-Tyrosine → 4-Methyl-5-(2-phosphoethyl)-thiazole + L-Alanine + AMP + CO2 + H+ + H2O + Diphosphate + 4-Hydroxy-benzyl alcohol  (cytosol)
   Genes: WP_023482787.1 and WP_023483702.1

30. Thiamine-phosphate diphosphorylase, EC 2.5.1.3
   2-Methyl-4-amino-5-hydroxymethylpyrimidine diphosphate + 4-Methyl-5-(2-phosphoethyl)-thiazole + H+ → Diphosphate + Thiamin monophosphate  (cytosol)
   Genes: WP_023483621.1 or WP_036655381.1

31. Thiamine-phosphate kinase, EC 2.7.4.16
   ATP + Thiamin monophosphate → ADP + Thiamine diphosphate  (cytosol)

32. Thiazole phosphate synthesis
   ATP + Dehydroglycine + 1-deoxy-D-xylulose 5-phosphate + H+ + IscS with bound sulfur + NADPH → 4-Methyl-5-(2-phosphoethyl)-thiazole + AMP + CO2 + 2 H2O + IscS sulfur acceptor protein + NADP+ + Diphosphate  (cytosol)
   Genes: (WP_023482313.1 and WP_023482791.1 and WP_036655382.1 and WP_051428054.1) or (WP_023482313.1 and WP_023483701.1 and WP_036655382.1 and WP_051428054.1)

33. ISC Cysteine desulfuration
   L-Cysteine + IscS sulfur acceptor protein → L-Alanine + IscS with bound sulfur  (cytosol)
   Genes: WP_023482791.1 or WP_023483701.1

34. ISC [2Fe-2S] regeneration
   [2Fe-1S] desulfurated iron-sulfur cluster + IscS with bound sulfur + IscU scaffold protein → 4 H+ + IscS sulfur acceptor protein + IscU with bound [2Fe-2S] cluster  (cytosol)
   Genes: (WP_023482791.1 and WP_023483287.1) or (WP_023483287.1 and WP_023483701.1) or (WP_023483701.1 and WP_023485352.1)

35. ISC [2Fe-2S] Synthesis II
   FADH2 + 2 Fe2+ + 2 IscS with bound sulfur + IscU with bound [2Fe-2S] cluster → FAD + 6 H+ + 2 IscS sulfur acceptor protein + IscU with two bound [2Fe-2S] clusters  (cytosol)
   Genes: (WP_023482791.1 and WP_023483287.1) or (WP_023483287.1 and WP_023483701.1)

36. ISC [4Fe-4S] Reduction
   FADH2 + 2 H+ + IscU with two bound [2Fe-2S] clusters → FAD + IscU with bound [4Fe-4S] cluster  (cytosol)
   Genes: WP_023485352.1 or (WP_023482791.1 and WP_023483287.1) or (WP_023483287.1 and WP_023483701.1)

37. ISC [4Fe-4S] Transfer
   4 H+ + IscU with bound [4Fe-4S] cluster → [4Fe-4S] iron-sulfur cluster + IscU scaffold protein  (cytosol)
   Genes: (WP_023482791.1 and WP_023483287.1) or (WP_023483287.1 and WP_023483701.1) or (WP_023483291.1 and WP_023485352.1)

38. Lipoate synthase
   [4Fe-4S] iron-sulfur cluster + 2 S-Adenosyl-L-methionine + H+ + NAD+ + Octanoate (protein bound) → [2Fe-2S] iron-sulfur cluster + 2 5'-Deoxyadenosine + 2 Fe2+ + Lipoate (protein bound) + 2 L-Methionine + NADH  (cytosol)
   Genes: WP_024094891.1

39. Biotin synthase
   [2Fe-2S] iron-sulfur cluster + S-Adenosyl-L-methionine + Dethiobiotin → [2Fe-1S] desulfurated iron-sulfur cluster + Biotin + 5'-Deoxyadenosine + H+ + L-Methionine  (cytosol)

40. Biotin synthase, EC 2.8.1.6
   Dethiobiotin + 2 Sulfur ⇌ Biotin + Hydrogen sulfide  (cytosol)

41. 5'-deoxyadenosine nuclosidase
   5'-Deoxyadenosine + H2O → 5'-deoxyribose + Adenine  (cytosol)

42. Ferrochelatase, EC 4.99.1.1
   Fe2+ + Protoporphyrin → 2 H+ + Protoheme  (cytosol)
   Genes: WP_023484274.1

43. Sirohydrochlorin ferrochelatase, EC 4.99.1.4
   Fe2+ + Sirohydrochlorin → 3 H+ + Siroheme  (cytosol)
   Genes: WP_051428016.1

44. ISC [2Fe-2S] Transfer
   4 H+ + IscU with bound [2Fe-2S] cluster → [2Fe-2S] iron-sulfur cluster + IscU scaffold protein  (cytosol)
   Genes: (WP_023482791.1 and WP_023483287.1) or (WP_023483287.1 and WP_023483701.1) or (WP_023483291.1 and WP_023485352.1)

45. Glutamyl-tRNA synthetase, EC 6.1.1.24
   ATP + L-Glutamate + TRNA (Glu) → AMP + L-Glutamyl-tRNA(Glu) + Diphosphate  (cytosol)
   Genes: WP_024095403.1

46. Glutamyl-tRNA reductase, EC 1.2.1.70
   L-Glutamyl-tRNA(Glu) + H+ + NADPH → L-Glutamate 1-semialdehyde + NADP+ + TRNA (Glu)  (cytosol)

47. Glutamate-1-semialdehyde aminotransferase, EC 5.4.3.8
   L-Glutamate 1-semialdehyde ⇌ 5-Amino-4-oxopentanoate  (cytosol)
   Genes: WP_023484272.1 or WP_023485134.1

48. Porphobilinogen synthase, EC 4.2.1.24
   2 5-Amino-4-oxopentanoate → H+ + 2 H2O + Porphobilinogen  (cytosol)
   Genes: WP_024094779.1

49. Hydroxymethylbilane synthase, EC 4.3.1.8
   H2O + 4 Porphobilinogen → Hydroxymethylbilane + 4 Ammonium  (cytosol)
   Genes: WP_023484278.1

50. Uroporphyrinogen-III synthase, EC 4.2.1.75
   Hydroxymethylbilane → H2O + Uroporphyrinogen III  (cytosol)
   Genes: WP_023484277.1

51. Uroporphyrinogen methyltransferase, EC 2.1.1.107
   2 S-Adenosyl-L-methionine + Uroporphyrinogen III → 2 S-Adenosyl-L-homocysteine + Dihydrosirohydrochlorin + H+  (cytosol)
   Genes: WP_023484277.1

52. Sirohydrochlorin dehydrogenase (NAD), EC 1.3.1.76
   Dihydrosirohydrochlorin + NAD+ → H+ + NADH + Sirohydrochlorin  (cytosol)
   Genes: WP_051428016.1

53. Uroporphyrinogen decarboxylase (uroporphyrinogen III), EC 4.1.1.37
   4 H+ + Uroporphyrinogen III → 4 CO2 + Coproporphyrinogen III  (cytosol)
   Genes: WP_040931466.1

54. Coproporphyrinogen oxidase (O2 required), EC 1.3.3.3
   Coproporphyrinogen III + 2 H+ + O2 → 2 CO2 + 2 H2O + Protoporphyrinogen IX  (cytosol)
   Genes: WP_023482781.1 or WP_023483639.1

55. Protoporphyrinogen oxidase (aerobic), EC 1.3.3.4
   1.5 O2 + Protoporphyrinogen IX → 3 H2O + Protoporphyrin  (cytosol)
   Genes: WP_023484054.1 or WP_036656358.1

56. O-Phospho-4-hydroxy-L-threonine:2-oxoglutarate aminotransferase, EC 2.6.1.52
   L-Glutamate + 2-Oxo-3-hydroxy-4-phosphobutanoate ⇌ 2-Oxoglutarate + O-Phospho-4-hydroxy-L-threonine  (cytosol)
   Genes: WP_036656062.1

57. Aspartate 1-decarboxylase, EC 4.1.1.15
   L-Aspartate + H+ → Beta-Alanine + CO2  (cytosol)
   Genes: WP_036655883.1 or WP_036657918.1

58. Pantothenate synthase, EC 6.3.2.1
   Beta-Alanine + ATP + (R)-Pantoate → AMP + H+ + (R)-Pantothenate + Diphosphate  (cytosol)
   Genes: WP_023482683.1

59. Pantothenate kinase, EC 2.7.1.33
   ATP + (R)-Pantothenate → D-4'-Phosphopantothenate + ADP + H+  (cytosol)
   Genes: WP_023482215.1 or WP_023482548.1

60. Phosphopantothenate-cysteine ligase, EC 6.3.2.5
   D-4'-Phosphopantothenate + CTP + L-Cysteine → N-((R)-4-Phosphopantothenoyl)-L-cysteine + CMP + H+ + Diphosphate  (cytosol)
   Genes: WP_077584852.1

61. Phosphopantothenoylcysteine decarboxylase, EC 4.1.1.36
   N-((R)-4-Phosphopantothenoyl)-L-cysteine + H+ → CO2 + Pantetheine 4'-phosphate  (cytosol)
   Genes: WP_023483005.1 or WP_077584852.1

62. Pantetheine-phosphate adenylyltransferase, EC 2.7.7.3
   ATP + H+ + Pantetheine 4'-phosphate → Dephospho-CoA + Diphosphate  (cytosol)
   Genes: WP_023484338.1

63. Dephospho-CoA kinase, EC 2.7.1.24
   ATP + Dephospho-CoA → ADP + CoA + H+  (cytosol)
   Genes: WP_023483398.1

64. L-aspartate oxidase, EC 1.5.99
   L-Aspartate + Fumarate → H+ + Iminoaspartate + Succinate  (cytosol)

65. Quinolinate synthase, EC 2.5.1.72
   Dihydroxyacetone phosphate + Iminoaspartate → 2 H2O + Phosphate + Quinolinate  (cytosol)
   Genes: WP_023482218.1

66. Nicotinate-nucleotide diphosphorylase (carboxylating), EC 2.4.2.19
   2 H+ + 5-Phospho-alpha-D-ribose 1-diphosphate + Quinolinate → CO2 + Nicotinate D-ribonucleotide + Diphosphate  (cytosol)
   Genes: WP_036657213.1

67. 3,4-Dihydroxy-2-butanone-4-phosphate synthase, EC 4.1.99.12
   D-Ribulose 5-phosphate → 3,4-dihydroxy-2-butanone 4-phosphate + Formate + H+  (cytosol)
   Genes: WP_040931955.1

68. Riboflavin synthase, EC 2.5.1.78
   4-(1-D-Ribitylamino)-5-aminouracil + 3,4-dihydroxy-2-butanone 4-phosphate → 6,7-Dimethyl-8-(1-D-ribityl)lumazine + 2 H2O + Phosphate  (cytosol)
   Genes: WP_023482604.1 or (WP_023482602.1 and WP_023482604.1)

69. Riboflavin synthase, EC 2.5.1.9
   2 6,7-Dimethyl-8-(1-D-ribityl)lumazine → 4-(1-D-Ribitylamino)-5-aminouracil + Riboflavin  (cytosol)
   Genes: WP_023482604.1 or (WP_023482602.1 and WP_023482604.1)

70. Riboflavin kinase, EC 2.7.1.26
   ATP + Riboflavin → ADP + FMN + H+  (cytosol)
   Genes: WP_051428035.1

71. FMN adenylyltransferase, EC 2.7.7.2
   ATP + FMN + H+ → FAD + Diphosphate  (cytosol)
   Genes: WP_051428035.1

72. FMN reductase, EC 1.5.1.42
   FMN + H+ + NADH → Reduced FMN + NAD+  (cytosol)
   Genes: WP_036655213.1

73. 2,3-dihydroxybenzoylserine hydrolase
   2,3-dihydroxybenzoylserine + H2O → 2,3-Dihydroxybenzoate + L-Serine  (cytosol)

74. 2,3-dihydro-2,3-dihydroxybenzoate dehydrogenase, EC 1.3.1.28
   2,3-Dihydro-2,3-dihydroxybenzoate + NAD+ ⇌ 2,3-Dihydroxybenzoate + H+ + NADH  (cytosol)
   Genes: WP_023482532.1

75. 2,3-dihydroxybenzoate adenylate synthase, EC 2.7.7.58
   2,3-Dihydroxybenzoate + ATP + H+ → (2,3-Dihydroxybenzoyl)adenylate + Diphosphate  (cytosol)
   Genes: WP_036654448.1

76. Enterochelin synthase
   3 (2,3-Dihydroxybenzoyl)adenylate + 3 L-seryl-AMP → 6 AMP + Enterochelin + 6 H+  (cytosol)

77. (L-seryl)adenylate synthase
   ATP + H+ + L-Serine ⇌ Diphosphate + L-seryl-AMP  (cytosol)
   Genes: WP_051427831.1

78. 2 3 dihydroxybenzoylserine hydrolase
   2,3-dihydroxybenzoylserine + H2O → 2,3-Dihydroxybenzoate + H+ + L-Serine  (cytosol)

79. Erythrose 4-phosphate dehydrogenase, EC 1.2.1.72
   D-Erythrose 4-phosphate + H2O + NAD+ ⇌ 4-Phospho-D-erythronate + 2 H+ + NADH  (cytosol)

80. Erythronate 4-phosphate (4per) dehydrogenase, EC 1.1.1.290
   4-Phospho-D-erythronate + NAD+ ⇌ H+ + NADH + 2-Oxo-3-hydroxy-4-phosphobutanoate  (cytosol)

81. Glutathione oxidoreductase, EC 1.8.1.7
   Oxidized glutathione + H+ + NADPH ⇌ 2 Reduced glutathione + NADP+  (cytosol)

82. GTP cyclohydrolase I, EC 3.5.4.16
   GTP + H2O → 2-Amino-4-hydroxy-6-(erythro-1,2,3-trihydroxypropyl)dihydropteridine triphosphate + Formate + H+  (cytosol)
   Genes: WP_023483609.1 or WP_023485149.1

83. Dihydroneopterin triphosphate pyrophosphatase, EC 3.6.1.67
   2-Amino-4-hydroxy-6-(erythro-1,2,3-trihydroxypropyl)dihydropteridine triphosphate + H2O → Dihydroneopterin monophosphate + H+ + Diphosphate  (cytosol)
   Genes: WP_023483522.1 or WP_024093648.1 or WP_024094351.1 or WP_077584962.1

84. Dihydroneopterin monophosphate dephosphorylase, EC 3.6.1.-
   Dihydroneopterin monophosphate + H2O → Dihydroneopterin + Phosphate  (cytosol)
   Genes: WP_024093648.1 or WP_024094351.1

85. Dihydroneopterin aldolase reversible, EC 4.1.2.25
   Dihydroneopterin ⇌ 6-hydroxymethyl dihydropterin + Glycolaldehyde  (cytosol)
   Genes: WP_023483923.1

86. 6-hydroxymethyl-dihydropterin pyrophosphokinase, EC 2.7.6.3
   6-hydroxymethyl dihydropterin + ATP → 6-hydroxymethyl-dihydropterin pyrophosphate + AMP + H+  (cytosol)

87. GTP cyclohydrolase II (25drapp), EC 3.5.4.25
   GTP + 3 H2O → 2,5-Diamino-6-(ribosylamino)-4-(3H)-pyrimidinone 5'-phosphate + Formate + 2 H+ + Diphosphate  (cytosol)

88. Diaminohydroxyphosphoribosylaminopryrimidine deaminase (25drapp), EC 3.5.4.26
   2,5-Diamino-6-(ribosylamino)-4-(3H)-pyrimidinone 5'-phosphate + H+ + H2O → 5-Amino-6-(5'-phosphoribosylamino)uracil + Ammonium  (cytosol)
   Genes: WP_036658391.1

89. 5-amino-6-(5-phosphoribosylamino)uracil reductase, EC 1.1.1.193
   5-Amino-6-(5'-phosphoribosylamino)uracil + H+ + NADPH → 5-Amino-6-(5'-phosphoribitylamino)uracil + NADP+  (cytosol)
   Genes: WP_036658391.1

90. Pyrimidine phosphatase, EC 3.1.3.-
   5-Amino-6-(5'-phosphoribitylamino)uracil + H2O → 4-(1-D-Ribitylamino)-5-aminouracil + Phosphate  (cytosol)

91. GTP diphosphokinase, EC 2.7.6.5
   ATP + GTP → AMP + Guanosine 3'-diphosphate 5'-triphosphate + H+  (cytosol)
   Genes: WP_023483907.1 or WP_077585028.1

92. Guanosine 3'-diphosphate 5'-triphosphate 3'-diphosphatase, EC 3.1.7.2
   Guanosine 3'-diphosphate 5'-triphosphate + H2O → GTP + Diphosphate  (cytosol)

93. Hydroxymethylpyrimidine kinase (ATP), EC 2.7.1.49
   4-Amino-5-hydroxymethyl-2-methylpyrimidine + ATP → 4-Amino-2-methyl-5-phosphomethylpyrimidine + ADP + H+  (cytosol)
   Genes: WP_023483621.1 or WP_036657247.1

94. Phosphomethylpyrimidine kinase, EC 2.7.4.7
   4-Amino-2-methyl-5-phosphomethylpyrimidine + ATP → 2-Methyl-4-amino-5-hydroxymethylpyrimidine diphosphate + ADP  (cytosol)
   Genes: WP_023483621.1 or WP_023483977.1 or WP_036657247.1

95. 2-Methyl-4-amino-5-hydroxymethylpyrimidine diphosphatase
   2-Methyl-4-amino-5-hydroxymethylpyrimidine diphosphate + H2O → 4-Amino-2-methyl-5-phosphomethylpyrimidine + H+ + Phosphate  (cytosol)
   Genes: WP_036654337.1

96. Isochorismate synthase, EC 5.4.4.2
   Chorismate ⇌ Isochorismate  (cytosol)
   Genes: WP_023482533.1

97. Isochorismatase, EC 3.3.2.1
   H2O + Isochorismate → 2,3-Dihydro-2,3-dihydroxybenzoate + Pyruvate  (cytosol)
   Genes: WP_023482535.1

98. 3-methyl-2-oxobutanoate hydroxymethyltransferase, EC 2.1.2.11
   3-Methyl-2-oxobutanoate + H2O + 5,10-Methylenetetrahydrofolate → 2-Dehydropantoate + 5,6,7,8-Tetrahydrofolate  (cytosol)
   Genes: WP_023482682.1

99. 2-dehydropantoate 2-reductase, EC 1.1.1.169
   2-Dehydropantoate + H+ + NADPH → NADP+ + (R)-Pantoate  (cytosol)
   Genes: WP_023483713.1 or WP_024095286.1

100. NAD diphosphatase, EC 3.6.1.9
   H2O + NAD+ → AMP + 2 H+ + NMN  (cytosol)
   Genes: WP_023483109.1

101. Nicotinamide-nucleotide adenylyltransferase, EC 2.7.7.18
   ATP + H+ + NMN → NAD+ + Diphosphate  (cytosol)
   Genes: WP_023483869.1

102. NAD kinase, EC 2.7.1.23
   ATP + NAD+ → ADP + H+ + NADP+  (cytosol)
   Genes: WP_023483243.1

103. NAD synthase (nh3), EC 6.3.1.5
   ATP + Deamino-NAD+ + Ammonium → AMP + H+ + NAD+ + Diphosphate  (cytosol)
   Genes: WP_023485173.1

104. Octanoate non-lipoylated apo domain ligase
   ATP + H+ + Octanoate (n-C8:0) → AMP + Octanoate (protein bound) + Diphosphate  (cytosol)
   Genes: WP_023482829.1

105. Ribosylnicotinamide kinase, EC 2.7.1.22
   ATP + N Ribosylnicotinamide C11H15N2O5 → ADP + H+ + NMN  (cytosol)

106. Tyrosine lyase, EC 4.1.99.19
   S-Adenosyl-L-methionine + NADPH + L-Tyrosine → P-Cresol + 5'-Deoxyadenosine + Dehydroglycine + H+ + L-Methionine + NADP+  (cytosol)
   Genes: WP_024093200.1

Genes: WP_036654337.1, WP_023485170.1, WP_023482209.1, WP_077585027.1, WP_036655532.1, WP_077585156.1, WP_023484940.1, WP_036658111.1, WP_023482271.1, WP_036658391.1, WP_036655883.1, WP_036657918.1, WP_036655548.1, WP_023482781.1, WP_023483639.1, WP_040931955.1, WP_023482532.1, WP_036654448.1, WP_023484892.1, WP_023484266.1, WP_077585274.1, WP_023482647.1, WP_023482648.1, WP_023483923.1, WP_051428056.1, WP_077584835.1, WP_023482632.1, WP_036657530.1, WP_024093648.1, WP_024094351.1, WP_023483522.1, WP_077584962.1, WP_023483398.1, WP_023483713.1, WP_024095286.1, WP_036656569.1, WP_036658495.1, WP_023484274.1, WP_051428035.1, WP_036655213.1, WP_023484272.1, WP_023485134.1, WP_024095403.1, WP_023483609.1, WP_023485149.1, WP_023483907.1, WP_077585028.1, WP_023484278.1, WP_023483621.1, WP_036657247.1, WP_023483316.1, WP_023482791.1, WP_023483287.1, WP_023483701.1, WP_023485352.1, WP_023483291.1, WP_023482533.1, WP_023482535.1, WP_036656373.1, WP_024094891.1, WP_023484289.1, WP_023484514.1, WP_023482192.1, WP_023482193.1, WP_023482682.1, WP_023483109.1, WP_023483243.1, WP_023485173.1, WP_023483869.1, WP_036657213.1, WP_023482829.1, WP_036656062.1, WP_023482683.1, WP_023484809.1, WP_023483977.1, WP_023482215.1, WP_023482548.1, WP_024094779.1, WP_023483005.1, WP_077584852.1, WP_023484054.1, WP_036656358.1, WP_023484338.1, WP_023482218.1, WP_023482604.1, WP_023482602.1, WP_051427831.1, WP_051428016.1, WP_023482787.1, WP_023483702.1, WP_023482313.1, WP_036655382.1, WP_051428054.1, WP_036655381.1, WP_024093200.1, WP_023484277.1, WP_040931466.1

Subsystem: Cofactor and Prosthetic Group Biosynthesis